MapMan bin: Protein homeostasis > ubiquitin-proteasome system > ubiquitin-fold protein deconjugation > RUB deconjugation > COP9 signalosome complex > component CSN7
Species: Utricularia gibba
Database: MapMan bin assignment (PLAZA 5.0)
Identifier: 19.2.3.3.1.7
Parent bin: Protein homeostasis > ubiquitin-proteasome system > ubiquitin-fold protein deconjugation > RUB deconjugation > COP9 signalosome complex

Genes assigned to this bin (1):
- unitig_26.g9592
